A KEGG organism pathway
Organism: Calycomorphotria hydatis (Prokaryotes > Bacteria > Planctomycetota > Calycomorphotria)
Derived from the reference map by orthology, which does not show that the pathway is active here.

[Reaction sequence 1]
1) 3-Phospho-D-glycerate <=> 3-Phosphonooxypyruvate. 3-Phospho-D-glycerate + NAD+ <=> 3-Phosphonooxypyruvate + NADH + H+ (R01513, EC 1.1.1.95). Catalysed by D-3-phosphoglycerate dehydrogenase / 2-oxoglutarate reductase: serA_1 (V22_07400), serA_2 (V22_24840).
2) 3-Phosphonooxypyruvate <=> O-Phospho-L-serine. O-Phospho-L-serine + 2-Oxoglutarate <=> 3-Phosphonooxypyruvate + L-Glutamate (R04173, EC 2.6.1.52). Catalysed by phosphoserine aminotransferase: serC (V22_14230).
3) O-Phospho-L-serine => L-Serine. O-Phospho-L-serine + H2O <=> L-Serine + Orthophosphate (R00582, EC 3.1.3.3). Catalysed by phosphoserine phosphatase: pspA_2 (V22_17810).

[Reaction sequence 2]
1) Glycine + Lipoylprotein <=> [Protein]-S8-aminomethyldihydrolipoyllysine + CO2 (R03425, EC 1.4.4.2). Catalysed by glycine cleavage system P protein (glycine dehydrogenase) subunit 1: gcvPA (V22_26910); glycine cleavage system P protein (glycine dehydrogenase) subunit 2: gcvPB (V22_26900).
2) [Protein]-S8-aminomethyldihydrolipoyllysine + Tetrahydrofolate <=> Dihydrolipoylprotein + 5,10-Methylenetetrahydrofolate + Ammonia (R04125, EC 2.1.2.10). Catalysed by glycine cleavage system T protein (aminomethyltransferase): gcvT (V22_29520).
3) Dihydrolipoylprotein => Lipoylprotein. Dihydrolipoylprotein + NAD+ <=> Lipoylprotein + NADH + H+ (R03815, EC 1.8.1.4). Catalysed by dihydrolipoyl dehydrogenase: lpdA (V22_15610), lpd3 (V22_38220).
4) From the substrate of step 2: Glycine + Tetrahydrofolate => Ammonia + 5,10-Methylenetetrahydrofolate. Glycine + Tetrahydrofolate + NAD+ <=> 5,10-Methylenetetrahydrofolate + Ammonia + CO2 + NADH + H+ (R01221, EC 1.4.1.27). Catalysed by glycine cleavage system P protein (glycine dehydrogenase) subunit 1: gcvPA; glycine cleavage system P protein (glycine dehydrogenase) subunit 2: gcvPB; dihydrolipoyl dehydrogenase: lpdA, lpd3; glycine cleavage system T protein (aminomethyltransferase): gcvT; glycine cleavage system H protein: gcvH_1 (V22_12570), gcvH_2 (V22_26920).

[Reaction sequence 3 (genes listed for only part of it)]
1) L-Aspartate => 4-Phospho-L-aspartate. ATP + L-Aspartate <=> ADP + 4-Phospho-L-aspartate (R00480, EC 2.7.2.4). Catalysed by aspartate kinase: lysC (V22_25410).
2) 4-Phospho-L-aspartate => L-Aspartate 4-semialdehyde. L-Aspartate 4-semialdehyde + Orthophosphate + NADP+ <=> 4-Phospho-L-aspartate + NADPH + H+ (R02291, EC 1.2.1.11). Catalysed by aspartate-semialdehyde dehydrogenase: asd (V22_22250).
3) L-Aspartate 4-semialdehyde <=> L-Homoserine. L-Homoserine + NAD+ <=> L-Aspartate 4-semialdehyde + NADH + H+ (R01773, EC 1.1.1.3). Catalysed by homoserine dehydrogenase: hom (V22_38140). Alternatively: L-Homoserine + NADP+ <=> L-Aspartate 4-semialdehyde + NADPH + H+ (R01775, EC 1.1.1.3). Catalysed by homoserine dehydrogenase: hom.
4) L-Homoserine => O-Phospho-L-homoserine. Reaction R01771. No gene is listed for this step.
5) O-Phospho-L-homoserine => L-Threonine. O-Phospho-L-homoserine + H2O <=> L-Threonine + Orthophosphate (R01466, EC 4.2.3.1). Catalysed by threonine synthase: thrC (V22_07570).

[Further reactions]
  Sarcosine => Glycine. Sarcosine + H2O + Oxygen <=> Glycine + Formaldehyde + Hydrogen peroxide (R00610, EC 1.5.3.1). Catalysed by sarcosine oxidase: soxA (V22_28010).
  Glycine <=> L-Serine. 5,10-Methylenetetrahydrofolate + Glycine + H2O <=> Tetrahydrofolate + L-Serine (R00945, EC 2.1.2.1). Catalysed by glycine hydroxymethyltransferase: glyA (V22_32920).
  L-Threonine <=> Glycine. L-Threonine <=> Glycine + Acetaldehyde (R00751, EC 4.1.2.48). Catalysed by threonine aldolase: ltaA (V22_31950).
  Glycine <=> L-Allothreonine. L-Allothreonine <=> Glycine + Acetaldehyde (R06171, EC 4.1.2.48). Catalysed by threonine aldolase: ltaA.
  L-Serine => Phosphatidylserine. CDP-diacylglycerol + L-Serine <=> CMP + Phosphatidylserine (R01800, EC 2.7.8.8). Catalysed by CDP-diacylglycerol---serine O-phosphatidyltransferase: V22_10440.
  L-Serine => L-Tryptophan. L-Serine + Indoleglycerol phosphate <=> L-Tryptophan + D-Glyceraldehyde 3-phosphate + H2O (R02722, EC 4.2.1.20). Catalysed by tryptophan synthase alpha chain: trpA (V22_30540); tryptophan synthase beta chain: trpB (V22_30530).
  D-Glycerate => 2-Phospho-D-glycerate. D-Glycerate + ATP <=> 2-Phospho-D-glycerate + ADP (R08572, EC 2.7.1.165). Catalysed by glycerate 2-kinase: ttuD (V22_26000).
  2-Phospho-D-glycerate <=> 3-Phospho-D-glycerate (R01518, EC 5.4.2.12). Catalysed by 2,3-bisphosphoglycerate-independent phosphoglycerate mutase: V22_10220.

Name of this pathway: Glycine, serine and threonine metabolism - Calycomorphotria hydatis
KEGG pathway chya00260
Class: Metabolism > Amino acid metabolism

[Modules complete in this genome]
  Serine biosynthesis, glycerate-3P => serine (M00020)
  Glycine cleavage system (M00621)
